Pathway: Taurine and hypotaurine metabolism - Panulirus ornatus (ornate spiny lobster)
KEGG pathway porn00430
Organism: Panulirus ornatus (ornate spiny lobster) (Eukaryotes > Animals > other Arthropods > Crustaceans)
The steps and any description are KEGG's general ones. This genome's genes are matched to them by orthology.
Only part of this genome's gene assignments is listed here.
Class: Metabolism > Metabolism of other amino acids

## Reactions
- L-Cysteine => 3-Sulfino-L-alanine. L-Cysteine + Oxygen <=> 3-Sulfino-L-alanine (R00893, EC 1.13.11.20). Catalysed by cysteine dioxygenase: 139767226.
- L-Cysteate => Taurine. L-Cysteate <=> Taurine + CO2 (R01682, EC 4.1.1.15). Catalysed by glutamate decarboxylase: Gad1 (139757288).
- Taurine => 5-L-Glutamyl-taurine. (5-L-Glutamyl)-peptide + Taurine <=> Peptide + 5-L-Glutamyl-taurine (R01687, EC 2.3.2.2). Catalysed by gamma-glutamyltranspeptidase / glutathione hydrolase / leukotriene-C4 hydrolase: 139756922.
- 3-Sulfino-L-alanine => Hypotaurine. 3-Sulfino-L-alanine <=> Hypotaurine + CO2 (R02466, EC 4.1.1.15). Catalysed by glutamate decarboxylase: Gad1.
